Pathway: Acarbose and validamycin biosynthesis - Methylosinus sp. C49
KEGG pathway mecq00525
Organism: Methylosinus sp. C49 (Prokaryotes > Bacteria > Alphaproteobacteria > Methylosinus)
Projected from a reference pathway through KEGG orthologs, so not all of it need apply to this organism.
Class: Metabolism > Biosynthesis of other secondary metabolites

Reactions
- D-Glucose 1-phosphate => dTDP-glucose. dTTP + D-Glucose 1-phosphate <=> Diphosphate + dTDP-glucose (R02328, EC 2.7.7.24). Catalysed by glucose-1-phosphate thymidylyltransferase: MSC49_14490, MSC49_40480.
- dTDP-glucose => dTDP-4-oxo-6-deoxy-D-glucose. dTDP-glucose <=> dTDP-4-oxo-6-deoxy-D-glucose + H2O (R06513, EC 4.2.1.46). Catalysed by dTDP-glucose 4,6-dehydratase: rffG_1 (MSC49_14520), rffG_2 (MSC49_40450).
